DIBOA-glucoside biosynthesis

Organism: Eutrema salsugineum
Source: EsalsugineumCyc enzyme list, placed on PMN pathways by enzyme name (computationally predicted pathway/genome database)

Identifier: PWY-6949
Synonyms: DIBOA biosynthesis; DIBOA-Glc biosynthesis
Pathway class: Phytoalexin Biosynthesis
Linked pathways: DIMBOA-glucoside biosynthesis
Expected taxonomic range: Magnoliopsida
Expected taxonomic range: Magnoliopsida
References: PMID 11556781, 10385992, 12620350, 9235894, 18192444, 19577780, 10804466, 12239364

Summary (from the reference record of this pathway):
General Background Benzoxazinoids were identified in the early 1960s as secondary metabolites of the grasses (including the major agricultural crops maize (Zea mays), wheat (Triticum aestivum), and rye (Secale cereale)) that function as natural pesticides and exhibit allelopathic properties [PMID 10804466]. Benzoxazinoids are synthesized in two subfamilies of the Poaceae and sporadically in single species of the dicots [PMID 19577780]. They play an important role in defense against pests such as insects, pathogenic fungi and bacteria. The most common benzoxazinoids are DIBOA and DIMBOA. Since the aglycone benzoxazinoids are autotoxic, they are stored in glucosylated forms that have reduced chemical reactivity [PMID 10804466]. The glucosides are stored in the vacuoles [PMID 12239364]. This allows the plants to store the toxic compounds in anticipation of pathogen attacks, prompting the suggestion to name these compounds "phytoanticipins". About This Pathway The synthesis of benzoxazinoids starts with the cleavage of indole-3-glycerol phosphate (an intermediate in tryptophan biosynthesis) to form indole. Indole is a volatile compound and can be used, in conjunction with several terpenoids, to form cocktails of volatile products that are used in parasitic defense [PMID 11556781]. However, indole can be directed to the pathway described here, where is it converted into benzoxazinoids by a series of cytochrome P450-dependent monooxygenases. In successive reactions catalyzed by Bx2, Bx3, Bx4 and Bx5 four oxygen atoms are introduced into the indole moiety, producing DIBOA, whichis glucosylated by the enzymes Bx8 and Bx9, forming DIBOA-β-D-glucoside. DIBOA is the main benzoxazinoid in barley. Some plants, like maize, continue by modifying DIBOA-β-D-glucoside into DIMBOA-β-D-glucoside. This is described in pathway DIMBOA-glucoside biosynthesis.

Reaction steps:
1. (1S,2R)-1-C-(indol-3-yl)glycerol 3-phosphate => indole + D-glyceraldehyde 3-phosphate (EC 4.1.2.8; RXN0-2381)
   enzyme: indoleglycerol phosphate aldolase, encoded by THHALV10010558M.G, THHALV10027732M.G, THHALV10009923M.G, THHALV10013439M.G, THHALV10028877M.G, THHALV10014630M.G, THHALV10025097M.G
2. indole + dioxygen + a reduced [NADPH-hemoprotein reductase] => indolin-2-one + an oxidized [NADPH-hemoprotein reductase] + H2O (EC 1.14.14.153; RXN-6681)
   no enzyme is linked to this step in the database
3. indolin-2-one + dioxygen + a reduced [NADPH-hemoprotein reductase] => 3-hydroxyindolin-2-one + an oxidized [NADPH-hemoprotein reductase] + H2O (EC 1.14.14.157; RXN-6682)
   no enzyme is linked to this step in the database
4. 3-hydroxyindolin-2-one + dioxygen + a reduced [NADPH-hemoprotein reductase] => HBOA + an oxidized [NADPH-hemoprotein reductase] + H2O (EC 1.14.14.109; RXN-6683)
   no enzyme is linked to this step in the database
5. HBOA + dioxygen + a reduced [NADPH-hemoprotein reductase] => DIBOA + an oxidized [NADPH-hemoprotein reductase] + H2O + H+ (EC 1.14.14.110; RXN-6684)
   no enzyme is linked to this step in the database
6. UDP-α-D-glucose + DIBOA => DIBOA-β-D-glucoside + UDP (EC 2.4.1.202; RXN-7021)
   no enzyme is linked to this step in the database

Genes (7): THHALV10010558M.G, THHALV10027732M.G, THHALV10009923M.G, THHALV10013439M.G, THHALV10028877M.G, THHALV10014630M.G, THHALV10025097M.G
